MapMan bin: Chromatin organisation > histone chaperone activities > FACT histone chaperone complex > component SSRP
Species: Gossypium hirsutum
Database: MapMan bin assignment (PLAZA 5.0)
Identifier: 12.2.2.2
Parent bin: Chromatin organisation > histone chaperone activities > FACT histone chaperone complex

Genes assigned to this bin (4):
Gohir.A09G021800, Gohir.A11G069100, Gohir.D09G021100, Gohir.D11G073100
